Transport, Outer Membrane Porin in Pontibacillus yanchengensis Y32
Subsystem of EMBL GEMs Pontibacillus yanchengensis Y32, a genome-scale metabolic model of Pontibacillus yanchengensis Y32. It holds 62 reactions and 2 genes.
The model file names no subsystems; reactions are grouped by the subsystem or pathway that their identifiers have in BiGG, VMH, KEGG or MetaCyc, so a group may be only a fragment of its pathway.

reaction | equation | compartment | EC | gene rule | PMID
ACACtex: Acetoacetate transport via diffusion (extracellular to periplasm) | Acetoacetate [extracellular space] ⇌ Acetoacetate [periplasm] | several | - | - | -
ACtex: Acetate transport via diffusion (extracellular to periplasm) | Acetate [extracellular space] ⇌ Acetate [periplasm] | several | - | WP_036817200.1 | -
ASPtex: L-aspartate transport via diffusion (extracellular to periplasm) | L-Aspartate [extracellular space] ⇌ L-Aspartate [periplasm] | several | - | - | -
BUTtex: Butyrate transport via diffusion (extracellular to periplasm) | Butyrate (n-C4:0) [extracellular space] ⇌ Butyrate (n-C4:0) [periplasm] | several | - | WP_036817200.1 | -
CA2tex: Calcium (Ca+2) transport via diffusion (extracellular to periplasm) | Calcium [extracellular space] ⇌ Calcium [periplasm] | several | 3.6.3.8 | WP_036817200.1 | -
CD2tex: Cadmium (Cd+2) transport via diffusion (extracellular to periplasm) | Cadmium [extracellular space] ⇌ Cadmium [periplasm] | several | - | WP_036817200.1 | -
CLtex: Chloride (Cl-1) transport via diffusion (extracellular to periplasm) | Chloride [extracellular space] ⇌ Chloride [periplasm] | several | - | WP_036817200.1 | -
CO2tex: CO2 transport via diffusion (extracellular to periplasm) | CO2 [extracellular space] ⇌ CO2 [periplasm] | several | - | WP_036817200.1 | -
COBALT2tex: Cobalt (Co+2) transport via diffusion (extracellular to periplasm) | Co2+ [extracellular space] ⇌ Co2+ [periplasm] | several | - | WP_036817200.1 | -
CRNtex: L-carnitine transport via diffusion (extracellular to periplasm) | L-Carnitine [extracellular space] ⇌ L-Carnitine [periplasm] | several | - | - | -
CSNtex: Cytosine transport via diffusion (extracellular to periplasm) | Cytosine [extracellular space] ⇌ Cytosine [periplasm] | several | - | - | -
CU2tex: Copper (Cu+2) transport via diffusion (extracellular to periplasm) | Cu2+ [extracellular space] ⇌ Cu2+ [periplasm] | several | - | WP_036817200.1 | -
CUtex: Copper (Cu+1) transport via diffusion (extracellular to periplasm) | Cu+ [extracellular space] ⇌ Cu+ [periplasm] | several | - | WP_036817200.1 | -
CYStex: L-cysteine transport via diffusion (extracellular to periplasm) | L-Cysteine [extracellular space] ⇌ L-Cysteine [periplasm] | several | - | - | -
DAMPtex: DAMP transport via diffusion (extracellular to periplasm) | DAMP [extracellular space] ⇌ DAMP [periplasm] | several | - | - | -
DCAtex: Decanoate transport via diffusion (extracellular to periplasm) | Decanoate (n-C10:0) [extracellular space] ⇌ Decanoate (n-C10:0) [periplasm] | several | - | - | -
DCMPtex: DCMP transport via diffusion (extracellular to periplasm) | DCMP [extracellular space] ⇌ DCMP [periplasm] | several | - | - | -
D_LACtex: D-lactate transport via diffusion (extracellular to periplasm) | D-Lactate [extracellular space] ⇌ D-Lactate [periplasm] | several | - | - | -
ETOHtex: Ethanol transport via diffusion (extracellular to periplasm) | Ethanol [extracellular space] ⇌ Ethanol [periplasm] | several | - | WP_036817200.1 | -
FE2tex: Iron (II) transport via diffusion (extracellular to periplasm) | Fe2+ [extracellular space] ⇌ Fe2+ [periplasm] | several | - | WP_036817200.1 | -
FE3tex: Iron (III) transport via diffusion (extracellular to periplasm) | Fe3+ [extracellular space] ⇌ Fe3+ [periplasm] | several | - | WP_036817200.1 | -
FORtex: Formate transport via diffusion (extracellular to periplasm) | Formate [extracellular space] ⇌ Formate [periplasm] | several | - | WP_036817200.1 | -
FUMtex: Fumarate transport via diffusion (extracellular to periplasm) | Fumarate [extracellular space] ⇌ Fumarate [periplasm] | several | - | - | -
GLCtex: Glucose transport via diffusion (extracellular to periplasm) | D-Glucose [extracellular space] ⇌ D-Glucose [periplasm] | several | - | - | -
GLCURtex: D-glucuronat transport via diffusion (extracellular to periplasm) | D-Glucuronate [extracellular space] ⇌ D-Glucuronate [periplasm] | several | - | WP_036817200.1 | -
GLYC3Ptex: Glycerol-3-phosphate transport via diffusion (extracellular to periplasm) | Glycerol 3-phosphate [extracellular space] ⇌ Glycerol 3-phosphate [periplasm] | several | - | - | -
GLYCtex: Glycerol transport via diffusion (extracellular to periplasm) | Glycerol [extracellular space] ⇌ Glycerol [periplasm] | several | - | WP_036817200.1 | -
H2Otex: H2O transport via diffusion (extracellular to periplasm) | H2O [extracellular space] ⇌ H2O [periplasm] | several | - | WP_036815128.1 or WP_036817200.1 (can also be spontaneous) | -
H2tex: Hydrogen transport via diffusion (extracellular to periplasm) | H2 [extracellular space] ⇌ H2 [periplasm] | several | - | WP_036817200.1 | -
Htex: Proton transport via diffusion (extracellular to periplasm) | H+ [extracellular space] ⇌ H+ [periplasm] | several | - | WP_036817200.1 | -
HYXNtex: Hypoxanthine transport via diffusion (extracellular to periplasm) | Hypoxanthine [extracellular space] ⇌ Hypoxanthine [periplasm] | several | - | WP_036817200.1 | -
ILEtex: L-isoleucine transport via diffusion (extracellular to periplasm) | L-Isoleucine [extracellular space] ⇌ L-Isoleucine [periplasm] | several | - | WP_036817200.1 | -
Ktex: Potassium transport via diffusion (extracellular to periplasm) | Potassium [extracellular space] ⇌ Potassium [periplasm] | several | - | WP_036817200.1 | -
LCTStex: Lactose transport via diffusion (extracellular to periplasm) | Lactose [extracellular space] ⇌ Lactose [periplasm] | several | - | - | -
LEUtex: L-leucine transport via diffusion (extracellular to periplasm) | L-Leucine [extracellular space] ⇌ L-Leucine [periplasm] | several | - | WP_036817200.1 | -
L_LACtex: L-lactate transport via diffusion (extracellular to periplasm) | L-Lactate [extracellular space] ⇌ L-Lactate [periplasm] | several | - | - | -
LYStex: L-lysine transport via diffusion (extracellular to periplasm) | L-Lysine [extracellular space] ⇌ L-Lysine [periplasm] | several | - | WP_036817200.1 | -
MEOHtex: Methanol transport via diffusion (extracellular to periplasm) | Methanol [extracellular space] ⇌ Methanol [periplasm] | several | - | WP_036817200.1 | -
MG2tex: Magnesium (Mg+2) transport via diffusion (extracellular to periplasm) | Magnesium [extracellular space] ⇌ Magnesium [periplasm] | several | - | WP_036817200.1 | -
MNtex: Manganese (Mn+2) transport via diffusion (extracellular to periplasm) | Mn2+ [extracellular space] ⇌ Mn2+ [periplasm] | several | - | WP_036817200.1 | -
MOBDtex: Molybdate transport via diffusion (extracellular to periplasm) | Molybdate [extracellular space] ⇌ Molybdate [periplasm] | several | - | WP_036817200.1 | -
MSO3tex: Methanesulfonate transport via diffusion (extracellular to periplasm) | Methanesulfonate [extracellular space] ⇌ Methanesulfonate [periplasm] | several | - | WP_036817200.1 | -
NAtex: Sodium transport via diffusion (extracellular to periplasm) | Sodium [extracellular space] ⇌ Sodium [periplasm] | several | - | WP_036817200.1 | -
NH4tex: Ammonia transport via diffusion (extracellular to periplasm) | Ammonium [extracellular space] ⇌ Ammonium [periplasm] | several | - | WP_036817200.1 (can also be spontaneous) | -
NI2tex: Nickel transport via diffusion (extracellular to periplasm) | Nickel [extracellular space] ⇌ Nickel [periplasm] | several | - | WP_036817200.1 | -
NO2tex: Nitrite transport via diffusion (extracellular to periplasm) | Nitrite [extracellular space] ⇌ Nitrite [periplasm] | several | - | WP_036817200.1 | -
NO3tex: Nitrate transport via diffusion (extracellular to periplasm) | Nitrate [extracellular space] ⇌ Nitrate [periplasm] | several | - | WP_036817200.1 | -
OCTAtex: Octanoate transport via diffusion (extracellular to periplasm) | Octanoate (n-C8:0) [extracellular space] ⇌ Octanoate (n-C8:0) [periplasm] | several | - | - | -
PItex: Phosphate transport via diffusion (extracellular to periplasm) | Phosphate [extracellular space] ⇌ Phosphate [periplasm] | several | - | WP_036817200.1 | -
PNTOtex: Pantothenate transport via diffusion (extracellular to periplasm) | (R)-Pantothenate [extracellular space] ⇌ (R)-Pantothenate [periplasm] | several | - | - | -
PPAtex: Propionate transport via diffusion | Propionate (n-C3:0) [extracellular space] ⇌ Propionate (n-C3:0) [periplasm] | several | - | WP_036817200.1 | -
PROGLYtex: L-Prolinylglycine transport via diffusion (extracellular to periplasm) | L-Prolinylglycine [extracellular space] ⇌ L-Prolinylglycine [periplasm] | several | - | - | -
PTRCtex: Putrescine transport via diffusion (extracellular to periplasm) | Putrescine [extracellular space] ⇌ Putrescine [periplasm] | several | - | - | -
PYRtex: Pyruvate transport via diffusion (extracellular to periplasm) | Pyruvate [extracellular space] ⇌ Pyruvate [periplasm] | several | - | WP_036817200.1 | -
SO4tex: Sulfate transport via diffusion (extracellular to periplasm) | Sulfate [extracellular space] ⇌ Sulfate [periplasm] | several | - | WP_036817200.1 | -
SUCCtex: Succinate transport via diffusion (extracellular to periplasm) | Succinate [extracellular space] ⇌ Succinate [periplasm] | several | - | - | -
SUCRtex: Sucrose transport transport via diffusion (extracellular to periplasm) | Sucrose [extracellular space] ⇌ Sucrose [periplasm] | several | - | - | -
SUCtpp: Sucrose transport via permease | Sucrose [periplasm] → Sucrose [cytosol] | several | - | - | -
TAURtex: Taurine transport via diffusion (extracellular to periplasm) | Taurine [extracellular space] ⇌ Taurine [periplasm] | several | - | WP_036817200.1 | -
UMPtex: UMP transport via diffusion (extracellular to periplasm) | UMP [extracellular space] ⇌ UMP [periplasm] | several | - | - | -
VALtex: L-valine transport via diffusion (extracellular to periplasm) | L-Valine [extracellular space] ⇌ L-Valine [periplasm] | several | - | WP_036817200.1 | -
Zn2tex: Zinc (Zn+2) transport via diffusion (extracellular to periplasm) | Zinc [extracellular space] ⇌ Zinc [periplasm] | several | - | WP_036817200.1 | -